RNA processing > RNA modification > tRNA methylation > TRM6-TRM61 tRNA adenosine-methyltransferase complex > component TRM61
Vanilla planifolia, MapMan bin assignment (PLAZA 5.0)

Identifier: 16.5.7.1.1
Parent bin: RNA processing > RNA modification > tRNA methylation > TRM6-TRM61 tRNA adenosine-methyltransferase complex

Genes assigned to this bin (1):
- HPP92_013732
